# Ubiquitin mediated proteolysis - Fomitiporia mediterranea
KEGG pathway fme04120
Organism: Fomitiporia mediterranea (Eukaryotes > Fungi > Basidiomycetes > Agaricomycetes)
Projected from a reference pathway through KEGG orthologs, so not all of it need apply to this organism.
Class: Genetic Information Processing > Folding, sorting and degradation

Genes
FOMMEDRAFT_155271: polyubiquitin [K08770]
FOMMEDRAFT_44690: ubiquitin [K02927]
FOMMEDRAFT_16182: ubiquitin-domain-containing protein [K02977]
FOMMEDRAFT_125928: ubiquitin activating enzyme [K03178; EC 6.2.1.45]
FOMMEDRAFT_143448: hypothetical protein [K10684; EC 6.2.1.45]
FOMMEDRAFT_165082: hypothetical protein [K10685; EC 6.2.1.45]
FOMMEDRAFT_168918: hypothetical protein [K10686; EC 6.2.1.64]
FOMMEDRAFT_21338: ubiquitin-conjugating enzyme [K10573; EC 2.3.2.23]
FOMMEDRAFT_109249: ubiquitin-conjugating enzyme E2 [K06688; EC 2.3.2.23]
FOMMEDRAFT_143656: ubiquitin-conjugating enzyme E2 [K06689; EC 2.3.2.23]
FOMMEDRAFT_24276: ubiquitin-conjugating enzyme E2 4 [K06689; EC 2.3.2.23]
FOMMEDRAFT_81320: ubiquitin-conjugating enzyme [K10575; EC 2.3.2.23]
FOMMEDRAFT_132788: ubiquitin-conjugating enzyme [K04555; EC 2.3.2.23]
FOMMEDRAFT_125850: hypothetical protein [K10576; EC 2.3.2.23]
FOMMEDRAFT_18156: ubiquitin-conjugating enzyme 9 [K10577]
FOMMEDRAFT_77683: UBC-like protein [K10578; EC 2.3.2.23]
FOMMEDRAFT_149895: UBC-like protein [K04554; EC 2.3.2.23]
FOMMEDRAFT_23645: hypothetical protein [K04649; EC 2.3.2.23]
FOMMEDRAFT_121777: hypothetical protein [K10579; EC 2.3.2.34]
FOMMEDRAFT_101145: ubiquitin-conjugating enzyme [K10580; EC 2.3.2.23]
FOMMEDRAFT_139931: hypothetical protein [K10581; EC 2.3.2.24]
FOMMEDRAFT_120457: hypothetical protein [K10583; EC 2.3.2.23]
FOMMEDRAFT_122237: UBC-like protein [K10688; EC 2.3.2.23, 2.3.2.25]
FOMMEDRAFT_171276: HECT-domain-containing protein [K10589; EC 2.3.2.26]
FOMMEDRAFT_71851: hypothetical protein [K10590; EC 2.3.2.26]
FOMMEDRAFT_117411: HECT-domain-containing protein [K10591; EC 2.3.2.26]
FOMMEDRAFT_107991: hypothetical protein [K10592; EC 2.3.2.26]
FOMMEDRAFT_171416: hypothetical protein [K10597; EC 2.3.2.27]
FOMMEDRAFT_106045: peptidylprolyl isomerase-like protein 2 [K10598; EC 5.2.1.8]
FOMMEDRAFT_133684: Prp19-domain-containing protein [K10599; EC 2.3.2.27]
FOMMEDRAFT_155211: hypothetical protein [K04706; EC 2.3.2.-]
FOMMEDRAFT_123168: hypothetical protein [K10601; EC 2.3.2.27]
FOMMEDRAFT_126450: ring-box Roc1/Rbx1/Hrt1 protein [K03868; EC 2.3.2.32]
FOMMEDRAFT_128566: Cullin-domain-containing protein [K03347]
FOMMEDRAFT_26674: ubiquitin-protein ligase [K03094]
FOMMEDRAFT_124173: WD40 repeat-like protein [K03362]
FOMMEDRAFT_127435: WD40 repeat-like protein [K03361]
FOMMEDRAFT_157366: WD40 repeat-like protein [K03361]
FOMMEDRAFT_168695: WD40 repeat-like protein [K03361]
FOMMEDRAFT_20937: cell division control protein 4 [K03361]
FOMMEDRAFT_20873: WD40 repeat-like protein [K10259]
FOMMEDRAFT_142202: RNI-like protein [K03360]
FOMMEDRAFT_138264: POZ domain-containing protein [K03872]
FOMMEDRAFT_144557: ubiquitin ligase SCF complex subunit Cullin [K03869]
FOMMEDRAFT_133775: Cullin-domain-containing protein [K10609]
FOMMEDRAFT_162310: hypothetical protein [K10610]
FOMMEDRAFT_81824: RING/U-box [K03358]
FOMMEDRAFT_143572: Cullin [K03349]
FOMMEDRAFT_168551: WD40 repeat-like protein [K03363]
FOMMEDRAFT_77535: WD40 repeat-like protein [K03363]
FOMMEDRAFT_164898: WD40 repeat-like protein [K03364]
FOMMEDRAFT_105091: hypothetical protein [K03348]
FOMMEDRAFT_104399: TPR-like protein [K03350]
FOMMEDRAFT_167218: hypothetical protein [K03351]
FOMMEDRAFT_166316: hypothetical protein [K03352]
FOMMEDRAFT_102217: TPR-like protein [K03353]
FOMMEDRAFT_140598: TPR-like protein [K03355]
FOMMEDRAFT_151973: anaphase-promoting complex, subunit 10 [K03357]
